One subsystem of Gut microbiome atlas model msp_1391, a genome-scale metabolic model of unclassified Phascolarctobacterium (metagenomic species pangenome msp_1391): 7 reactions.
The model file names no subsystems; reactions are grouped by the subsystem or pathway that their identifiers have in BiGG, VMH, KEGG or MetaCyc, so a group may be only a fragment of its pathway.

1. 1,4-alpha-D-Glucan:orthophosphate alpha-D-glucosyltransferase, EC 2.4.1.1
   Phosphate + H+ + Starch <=> Glucose-1-phosphate + Amylose  (cytosol)

2. ATP:alpha-D-glucose-1-phosphate adenyltransferase, EC 2.7.7.27
   ATP + Glucose-1-phosphate <=> PPi + ADPglucose  (cytosol)

3. 1,4-alpha-D-Glucan maltohydrolase, EC 3.2.1.2
   Starch => 4 D-Glucose + Maltose  (cytosol)

4. Amylomaltase (maltotriose), EC 2.4.1.25
   Maltose + Amylotriose <=> D-Glucose + Maltotetraose  (cytosol)

5. Amylomaltase (maltotetraose), EC 2.4.1.25
   Maltose + Maltotetraose <=> D-Glucose + Maltopentaose  (cytosol)

6. Amylomaltase (maltopentaose), EC 2.4.1.25
   Maltose + Maltopentaose <=> D-Glucose + Maltohexaose  (cytosol)

7. alpha-D-Glucoside glucohydrolase, EC 3.2.1.20
   H2O + Maltose => 2 D-Glucose  (cytosol)

Subsystem: Starch and sucrose metabolism